microRNA family: miR-133-3p (seed UGGUCCC)
Species: Gallus gallus
Database: TargetScanHuman 8.0
Description: Members: gga-miR-133a-3p UUGGUCCCCUUCAACCAGCUGU; gga-miR-133b UUGGUCCCCUUCAACCAGCUA; gga-miR-133c-3p UUGGUCCCCUUCAACCAGCUGC
Method: default predictions from seed matches in 3' UTRs; a lower score predicts stronger repression; sites lie in this species' sequence aligned to the human 3' UTR, and genes are matched by the human symbol

Cumulative weighted context++ score -0.4 or lower (37):
- AKAP9 (A-kinase anchoring protein 9)
- CAND1 (cullin associated and neddylation dissociated 1)
- CDC42 (cell division cycle 42)
- CELF6 (CUGBP Elav-like family member 6)
- CORO1C (coronin 1C)
- CTBP2 (C-terminal binding protein 2)
- DDX3Y
- DNAJB6 (DnaJ heat shock protein family (Hsp40) member B6)
- DOLPP1 (dolichyldiphosphatase 1)
- ELF2 (E74 like ETS transcription factor 2)
- FAM117B (family with sequence similarity 117 member B)
- GAPVD1 (GTPase activating protein and VPS9 domains 1)
- GDNF (glial cell derived neurotrophic factor)
- GLI3 (GLI family zinc finger 3)
- GPM6A (glycoprotein M6A)
- KIAA0087
- KLF7 (Kruppel like factor 7)
- MAML3 (mastermind like transcriptional coactivator 3)
- MECOM (MDS1 and EVI1 complex locus)
- MLLT3 (MLLT3, super elongation complex subunit)
- NDRG1 (N-myc downstream regulated 1)
- ODC (ornithine decarboxylase)
- OSBPL8 (oxysterol binding protein like 8)
- PAPSS1 (3'-phosphoadenosine 5'-phosphosulfate synthase 1)
- PDE6D (phosphodiesterase 6D)
- PPP4R3B (protein phosphatase 4 regulatory subunit 3B)
- PTBP2 (polypyrimidine tract binding protein 2)
- RAP2C (RAP2C, member of RAS oncogene family)
- SEC61B (Sec61 translocon beta subunit)
- SOX11 (SRY-box 11)
- SOX8 (SRY-box 8)
- TAGLN2 (transgelin 2)
- TGFBR1 (transforming growth factor beta receptor 1)
- THRAP3 (thyroid hormone receptor associated protein 3)
- TOR2A (torsin family 2 member A)
- VAPB (VAMP associated protein B and C)
- YES1 (YES proto-oncogene 1, Src family tyrosine kinase)

Score from -0.4 to -0.2 (67):
SGMS2, VPS54, PTPRZ1, TFAP2D, KCNMB2, GRM5, PEX5L, ANKRD28, CMPK1, SEC24A, SOX4, GNAI3, AFTPH, TBPL1, RP11-315D16.2, PIK3C2A, CAPN15, TOB2, MEIS2, PPP2CA, PITPNA, CLTA, ELFN1, TFAP2A, SYT1,
ANKRD12, SLC6A1, ZNF462, SGK1, COL6A3, PPP2CB, PITPNB, SGPP1, ARHGAP12, NUMA1, PRDM16, PAN3, ACLY, BCORL1, SPPL3, BICC1, ZBTB32, CRKL, SLC30A7, SCN1A, EDEM1, SLC46A1, CREBZF, ANKRD44, KIF3C,
SRSF2, LRRC7, PFN2, SESN1, MAML1, RARB, BTBD3, BACH1, RETREG1, GLRA2, RBMXL1, ZNF131, TMEM64, ARHGEF9, HMBOX1, MYCBP2, DOT1L

Score weaker than -0.2, or not scored (78):
- CDKN2AIP (CDKN2A interacting protein)
- AZIN1 (antizyme inhibitor 1)
- KCND3 (potassium voltage-gated channel subfamily D member 3)
- XKR4 (XK related 4)
- ADCYAP1 (adenylate cyclase activating polypeptide 1)
- MED12L (mediator complex subunit 12L)
- SOBP (sine oculis binding protein homolog)
- RTN4RL1 (reticulon 4 receptor like 1)
- KIAA0430
- PPP4R3A (protein phosphatase 4 regulatory subunit 3A)
- CYLD (CYLD lysine 63 deubiquitinase)
- YPEL2 (yippee like 2)
- QKI (QKI, KH domain containing RNA binding)
- NUP153 (nucleoporin 153)
- GDI1 (GDP dissociation inhibitor 1)
- SERTAD4 (SERTA domain containing 4)
- CCDC144A
- PTPRK (protein tyrosine phosphatase, receptor type K)
- FOXP2 (forkhead box P2)
- POU6F2 (POU class 6 homeobox 2)
- LHX9 (LIM homeobox 9)
- TMEM55A (transmembrane protein 55A)
- SP3 (Sp3 transcription factor)
- CELF1 (CUGBP Elav-like family member 1)
- TENT5A (terminal nucleotidyltransferase 5A)
- GRID2 (glutamate ionotropic receptor delta type subunit 2)
- CACUL1 (CDK2 associated cullin domain 1)
- RUNX1T1 (RUNX1 translocation partner 1)
- CALML4 (calmodulin like 4)
- RAB14 (RAB14, member RAS oncogene family)
- JAZF1 (JAZF zinc finger 1)
- FOXC1 (forkhead box C1)
- SACM1L (SAC1 like phosphatidylinositide phosphatase)
- VIRMA (vir like m6A methyltransferase associated)
- USP6 (ubiquitin specific peptidase 6)
- KDM2A (lysine (K)-specific demethylase 2A)
- UBA2 (ubiquitin like modifier activating enzyme 2)
- CDYL2 (chromodomain Y-like 2)
- RIC1 (RIC1 homolog, RAB6A GEF complex partner 1)
- FKBP5 (FK506 binding protein 5)
- SRPK1 (SRSF protein kinase 1)
- ASH1L (ASH1 like histone lysine methyltransferase)
- RBPJ (recombination signal binding protein for immunoglobulin kappa J region)
- RB1CC1 (RB1 inducible coiled-coil 1)
- PRDM6 (PR/SET domain 6)
- UBXN7 (UBX domain protein 7)
- CNOT1 (CCR4-NOT transcription complex subunit 1)
- SREK1 (splicing regulatory glutamic acid and lysine rich protein 1)
- TM9SF3 (transmembrane 9 superfamily member 3)
- CREB5 (cAMP responsive element binding protein 5)
- CCDC88A (coiled-coil domain containing 88A)
- AMD1 (adenosylmethionine decarboxylase 1)
- TJP2 (tight junction protein 2)
- IQSEC1 (IQ motif and Sec7 domain 1)
- ELAVL1 (ELAV like RNA binding protein 1)
- PPFIA2 (PTPRF interacting protein alpha 2)
- HS2ST1 (heparan sulfate 2-O-sulfotransferase 1)
- SNRK (SNF related kinase)
- CREB1 (cAMP responsive element binding protein 1)
- MEIS1 (Meis homeobox 1)
- PITPNC1 (phosphatidylinositol transfer protein cytoplasmic 1)
- RIMS1 (regulating synaptic membrane exocytosis 1)
- NFAT5 (nuclear factor of activated T-cells 5)
- CDK8 (cyclin dependent kinase 8)
- EPHA7 (EPH receptor A7)
- DDX3X (DEAD-box helicase 3X)
- IGF1R (insulin like growth factor 1 receptor)
- SMARCD1 (SWI/SNF related, matrix associated, actin dependent regulator of chromatin, subfamily d, member 1)
- SETD6 (SET domain containing 6)
- EPS15 (epidermal growth factor receptor pathway substrate 15)
- PTPRD (protein tyrosine phosphatase, receptor type D)
- STXBP6 (syntaxin binding protein 6)
- STAM (signal transducing adaptor molecule)
- SCYL2 (SCY1 like pseudokinase 2)
- MYH9 (myosin, heavy chain 9, non-muscle)
- PITPNM2 (phosphatidylinositol transfer protein membrane associated 2)
- CDK13 (cyclin dependent kinase 13)
- DDR1 (discoidin domain receptor tyrosine kinase 1)
